One subsystem of Gut microbiome atlas model msp_1016, a genome-scale metabolic model of unclassified Oscillospiraceae (metagenomic species pangenome msp_1016): 10 reactions.
The model file names no subsystems; reactions are grouped by the subsystem or pathway that their identifiers have in BiGG, VMH, KEGG or MetaCyc, so a group may be only a fragment of its pathway.

- 4-Hydroxy-2-oxoglutarate → Pyruvate + Glyoxalate in the cytosol. 4-Hydroxy-2-oxoglutarate glyoxylate-lyase (EC 4.1.3.16, 4.1.1.3, 4.1.2.14), no gene assigned.
- NADPH + Glyoxalate + H+ → NADP + Glycolate in the cytosol. Glycolate:NADP+ oxidoreductase (EC 1.1.1.79, 1.1.1.26), no gene assigned.
- O2 + Glycolate → H2O2 + Glyoxalate in the cytosol. (S)-2-Hydroxy-acid:oxygen 2-oxidoreductase (EC 1.1.3.15), no gene assigned.
- NAD + Formate → NADH + CO2 in the cytosol. Formate:NAD+ oxidoreductase (EC 1.2.1.2), no gene assigned.
- NAD + Glycine + Tetrahydrofolate ⇌ NADH + CO2 + NH3 + 5-10-Methylenetetrahydrofolate in the cytosol. glycine synthase (EC 2.1.2.10), no gene assigned.
- H2O + NAD + Glycolaldehyde → NADH + 2 H+ + Glycolate in the cytosol. glycolaldehyde:NAD+ oxidoreductase (EC 1.2.1.21), no gene assigned.
- H2O + 2-Phosphoglycolate → Phosphate + H+ + Glycolate in the cytosol. 2-Phosphoglycolate phosphohydrolase (EC 3.1.3.18), no gene assigned.
- NADH + H+ + Tartronate semialdehyde → NAD + Glycerate in the cytosol. (R)-Glycerate:NAD+ oxidoreductase (EC 1.1.1.60), no gene assigned.
- NADPH + H+ + Tartronate semialdehyde → NADP + Glycerate in the cytosol. (R)-Glycerate:NADP+ oxidoreductase (EC 1.1.1.60), no gene assigned.
- NADPH + H+ + Acetoacetyl-CoA → NADP + (R)-3-Hydroxybutanoyl-CoA in the cytosol. (R)-3-Hydroxybutanoyl-CoA:NADP+ oxidoreductase (EC 1.1.1.36), no gene assigned.

Subsystem: Glyoxylate and dicarboxylate metabolism